FAD biosynthesis in Desulfitobacterium chlororespirans DSM 11544

Class: Cofactor biosynthesis. Proteins placed by automatic annotation (unreviewed entries).

Sub-pathway: FAD from FMN
Step 1 of 1: FAD synthase (EC 2.7.7.2); riboflavin kinase (EC 2.7.1.26). Genes: SAMN02745215_02180 (A0A1M7TLW4)
  FMN + ATP + H(+) = FAD + diphosphate [RHEA:17237]
  riboflavin + ATP = FMN + ADP + H(+) [RHEA:14357]
